Sulfur metabolism - Polistes fuscatus (common paper wasp)
KEGG pathway pfuc00920
Organism: Polistes fuscatus (common paper wasp) (Eukaryotes > Animals > Insects > Hymenoptera)
Derived from the reference map by orthology, which does not show that the pathway is active here.
Class: Metabolism > Energy metabolism

Reactions
- Sulfate <=> Adenylyl sulfate. ATP + Sulfate <=> Diphosphate + Adenylyl sulfate (R00529, EC 2.7.7.4). Catalysed by 3'-phosphoadenosine 5'-phosphosulfate synthase: Papss (122514238), 122526354.
- Adenylyl sulfate => 3'-Phosphoadenylyl sulfate. ATP + Adenylyl sulfate <=> ADP + 3'-Phosphoadenylyl sulfate (R00509, EC 2.7.1.25). Catalysed by 3'-phosphoadenosine 5'-phosphosulfate synthase: Papss, 122526354.
- 3'-Phosphoadenylyl sulfate => Adenylyl sulfate. 3'-Phosphoadenylyl sulfate + H2O <=> Adenylyl sulfate + Orthophosphate (R00508, EC 3.1.3.7). Catalysed by 3'(2'), 5'-bisphosphate nucleotidase: 122522600; Golgi-resident PAP phosphatase: 122518758.
- Sulfite => Sulfate. Sulfite + Oxygen + H2O <=> Sulfate + Hydrogen peroxide (R00533, EC 1.8.3.1). Catalysed by sulfite oxidase: shop (122516447).
- Hydrogen sulfide => S-Sulfanylglutathione. Hydrogen sulfide + Glutathione + Quinone <=> S-Sulfanylglutathione + Hydroquinone (R11929, EC 1.8.5.8). Catalysed by eukaryotic sulfide quinone oxidoreductase: Sqor (122521376).
- S-Sulfanylglutathione => Sulfite. S-Sulfanylglutathione + Oxygen + H2O <=> Glutathione + Sulfite (R08678, EC 1.13.11.18). Catalysed by sulfur dioxygenase: 122515085.
- Methanethiol => Hydrogen sulfide. Methanethiol + Oxygen + H2O <=> Hydrogen sulfide + Formaldehyde + Hydrogen peroxide (R01851, EC 1.8.3.4). Catalysed by methanethiol oxidase: 122514534.
